H. pylori 26695 O-antigen biosynthesis in Undaria pinnatifida
Subsystem of 16bestgem Undaria pinnatifida, a genome-scale metabolic model of Undaria pinnatifida. It holds 3 reactions and 3 genes.

- UDP-α-D-galactose + α-D-GlcNAc-(1→2)-[α-D,D-Hep-(1→3)]3-α-D-Glu-(1→3)-[α-D-Glu-(1→6)]3-α-D,D-Hep-(1→3)-β-L-Fuc-(1→3)-α-D-GlcNAc-diphospho-ditrans,octacis-undecaprenol -> β-D-Gal-(1→4)-α-D-GlcNAc-(1→2)-[α-D,D-Hep-(1→3)]3-α-D-Glu-(1→3)-[α-D-Glu-(1→6)]3-α-D,D-Hep-(1→3)-β-L-Fuc-(1→3)-α-D-GlcNAc-diphospho-ditrans,octacis-undecaprenol + H+ + UDP in the cytosol. RXN2DNV-27, encoded by (UNPIN0417CG0020 and UNPIN0269CG0140) or (UNPIN0867CG0060).
- UDP-α-D-galactose + α-D-GlcNAc-(1→2)-β-D-Gal-(1→4)-[α-L-Fuc-(1→3)]-α-D-GlcNAc-(1→2)-[α-D,D-Hep-(1→3)]3-α-D-Glu-(1→3)-[α-D-Glu-(1→6)]3-α-D,D-Hep-(1→3)-β-L-Fuc-(1→3)-α-D-GlcNAc-diphospho-ditrans,octacis-undecaprenol -> β-D-Gal-(1→4)-α-D-GlcNAc-(1→2)-β-D-Gal-(1→4)-[α-L-Fuc-(1→3)]-α-D-GlcNAc-(1→2)-[α-D,D-Hep-(1→3)]3-α-D-Glu-(1→3)-[α-D-Glu-(1→6)]3-α-D,D-Hep-(1→3)-β-L-Fuc-(1→3)-α-D-GlcNAc-diphospho-ditrans,octacis-undecaprenol + H+ + UDP in the cytosol. RXN2DNV-30, encoded by (UNPIN0417CG0020 and UNPIN0269CG0140) or (UNPIN0867CG0060).
- UDP-α-D-galactose + β-D-GlcNAc-(1→3)-{β-D-Gal-(1→4)-[α-L-Fuc-(1→3)]-α-D-GlcNAc-(1→2)}2-[α-D,D-Hep-(1→3)]3-α-D-Glu-(1→3)-[α-D-Glu-(1→6)]3-α-D,D-Hep-(1→3)-β-L-Fuc-(1→3)-α-D-GlcNAc-diphospho-ditrans,octacis-undecaprenol -> β-D-Gal-(1→4)-β-D-GlcNAc-(1→3)-{β-D-Gal-(1→4)-[α-L-Fuc-(1→3)]-α-D-GlcNAc-(1→2)}2-[α-D,D-Hep-(1→3)]3-α-D-Glu-(1→3)-[α-D-Glu-(1→6)]3-α-D,D-Hep-(1→3)-β-L-Fuc-(1→3)-α-D-GlcNAc-diphospho-ditrans,octacis-undecaprenol + H+ + UDP in the cytosol. RXN2DNV-33, encoded by (UNPIN0417CG0020 and UNPIN0269CG0140) or (UNPIN0867CG0060).